Clusters of the STRING functional association network
Organism: Oryza glaberrima

Mixed, incl. Thioredoxin-like 3-1/3-2, and Synaptotagmin-like mitochondrial-lipid-binding domain: I1P5L0_ORYGL, I1P5L1_ORYGL, I1PD52_ORYGL, I1PXA3_ORYGL, I1Q4N0_ORYGL
Exportin 4/7-like, and Enhancer of rudimentary: I1NKF4_ORYGL, I1NM83_ORYGL, I1NTF7_ORYGL, I1P253_ORYGL, I1PDH6_ORYGL
OTU-like cysteine protease, and Ubiquitin-interacting motif.: I1NR75_ORYGL, I1NR78_ORYGL, I1PL81_ORYGL, I1QJZ3_ORYGL, I1QPZ9_ORYGL
Mixed, incl. LOG2-like, modified RING finger, C3HC5-type, and Calmodulin-binding domain, plant: I1NN67_ORYGL, I1NR68_ORYGL, I1NT77_ORYGL, I1NVN4_ORYGL, I1P6R1_ORYGL, I1P7Z9_ORYGL, I1P8T4_ORYGL, I1P9L0_ORYGL, I1PGD0_ORYGL, I1PNS3_ORYGL, I1PRB9_ORYGL, I1PU96_ORYGL, I1PVE5_ORYGL, I1PVE6_ORYGL, I1Q2J5_ORYGL, I1Q501_ORYGL, I1Q503_ORYGL, I1Q8C4_ORYGL, I1QPF0_ORYGL, I1QT89_ORYGL, I1R8X3_ORYGL, I1R926_ORYGL
Mixed, incl. LOG2-like, modified RING finger, C3HC5-type, and Conserved mid region of cactin: I1NN67_ORYGL, I1NT77_ORYGL, I1NVN4_ORYGL, I1P6R1_ORYGL, I1P7Z9_ORYGL, I1P9L0_ORYGL, I1PGD0_ORYGL, I1PNS3_ORYGL, I1PRB9_ORYGL, I1PVE5_ORYGL, I1PVE6_ORYGL, I1Q2J5_ORYGL, I1Q8C4_ORYGL, I1QPF0_ORYGL, I1QT89_ORYGL
Mixed, incl. Amyloplast membrane, and Conserved mid region of cactin: I1NVN4_ORYGL, I1P6R1_ORYGL, I1PGD0_ORYGL, I1PRB9_ORYGL, I1PVE6_ORYGL, I1Q2J5_ORYGL, I1QPF0_ORYGL
Mostly uncharacterized, incl. Epidermal patterning factor proteins, and ELMO domain: OG_Ba066K08-3, I1P7I1_ORYGL, I1PE35_ORYGL, I1PF12_ORYGL, I1PII7_ORYGL, I1PK05_ORYGL, I1QIH3_ORYGL, I1QKI1_ORYGL, I1QRF3_ORYGL, I1R0R0_ORYGL, I1R0R1_ORYGL
Mixed, incl. ELMO domain, and Procambium histogenesis: OG_Ba066K08-3, I1P7I1_ORYGL, I1PE35_ORYGL, I1PII7_ORYGL, I1R0R0_ORYGL
Mixed, incl. CS/DS degradation, and Chitinase activity: I1NM91_ORYGL, I1NMW0_ORYGL, I1NS79_ORYGL, I1NS80_ORYGL, I1NTJ5_ORYGL, I1NTJ6_ORYGL, I1NU59_ORYGL, I1NZN5_ORYGL, I1P147_ORYGL, I1P8Z0_ORYGL, I1PKG9_ORYGL, I1PLD8_ORYGL, I1PML1_ORYGL, I1PML2_ORYGL, I1PNL3_ORYGL, I1PRX1_ORYGL, I1PTQ5_ORYGL, I1PVA2_ORYGL, I1PVN4_ORYGL, I1Q0W8_ORYGL, I1Q1U1_ORYGL, I1Q2B9_ORYGL, I1Q4H0_ORYGL, I1Q4Q1_ORYGL, I1Q4Q2_ORYGL, I1Q4Y1_ORYGL, I1Q5R0_ORYGL, I1Q6G4_ORYGL, I1Q8T2_ORYGL, I1Q9V7_ORYGL, I1QA66_ORYGL, I1QEJ0_ORYGL, I1QL15_ORYGL, I1QL19_ORYGL, I1QPR2_ORYGL, I1QPR3_ORYGL, I1R009_ORYGL, I1R3B9_ORYGL, I1R4F1_ORYGL, I1R561_ORYGL
Mixed, incl. CS/DS degradation, and Lewis blood group biosynthesis: I1NM91_ORYGL, I1NMW0_ORYGL, I1NS79_ORYGL, I1NS80_ORYGL, I1NTJ5_ORYGL, I1NU59_ORYGL, I1P147_ORYGL, I1P8Z0_ORYGL, I1PKG9_ORYGL, I1PLD8_ORYGL, I1PML1_ORYGL, I1PML2_ORYGL, I1PRX1_ORYGL, I1PTQ5_ORYGL, I1PVA2_ORYGL, I1PVN4_ORYGL, I1Q0W8_ORYGL, I1Q1U1_ORYGL, I1Q2B9_ORYGL, I1Q5R0_ORYGL, I1Q6G4_ORYGL, I1Q8T2_ORYGL, I1Q9V7_ORYGL, I1QEJ0_ORYGL, I1QL15_ORYGL, I1QL19_ORYGL, I1QPR2_ORYGL, I1QPR3_ORYGL, I1R009_ORYGL, I1R4F1_ORYGL
Mixed, incl. CS/DS degradation, and Lewis blood group biosynthesis: I1NM91_ORYGL, I1NMW0_ORYGL, I1NS79_ORYGL, I1NS80_ORYGL, I1NU59_ORYGL, I1P147_ORYGL, I1P8Z0_ORYGL, I1PKG9_ORYGL, I1PLD8_ORYGL, I1PML1_ORYGL, I1PML2_ORYGL, I1PRX1_ORYGL, I1PVA2_ORYGL, I1PVN4_ORYGL, I1Q0W8_ORYGL, I1Q1U1_ORYGL, I1Q5R0_ORYGL, I1Q8T2_ORYGL, I1Q9V7_ORYGL, I1QEJ0_ORYGL, I1QL15_ORYGL, I1QL19_ORYGL, I1QPR2_ORYGL, I1R009_ORYGL, I1R4F1_ORYGL
Mixed, incl. CS/DS degradation, and Glyco_18: I1NM91_ORYGL, I1NMW0_ORYGL, I1NS80_ORYGL, I1P147_ORYGL, I1PKG9_ORYGL, I1PML2_ORYGL, I1PVN4_ORYGL, I1Q1U1_ORYGL, I1Q5R0_ORYGL, I1Q9V7_ORYGL, I1QPR2_ORYGL
Glyco_18, and CS/DS degradation: I1NM91_ORYGL, I1NMW0_ORYGL, I1PKG9_ORYGL, I1PVN4_ORYGL, I1Q1U1_ORYGL
VWA / Hh  protein intein-like, and IQ domain-containing protein IQM: I1NU63_ORYGL, I1PC43_ORYGL, I1PT69_ORYGL, I1QV81_ORYGL, I1QV82_ORYGL
Lewis blood group biosynthesis, and Beta-hexosaminidase: I1NU59_ORYGL, I1P8Z0_ORYGL, I1PLD8_ORYGL, I1PRX1_ORYGL, I1Q0W8_ORYGL, I1Q8T2_ORYGL, I1QEJ0_ORYGL, I1QL15_ORYGL, I1QL19_ORYGL, I1R009_ORYGL, I1R4F1_ORYGL
Beta-hexosaminidase, and Alpha-(1, 3)-fucosyltransferase/alpha-(1, 4)-fucosyltransferase, plant: I1P8Z0_ORYGL, I1PLD8_ORYGL, I1PRX1_ORYGL, I1QEJ0_ORYGL, I1R009_ORYGL, I1R4F1_ORYGL
Tautomerase/MIF superfamily, and EG45-like domain containing protein, plant: I1NZN5_ORYGL, I1Q4H0_ORYGL, I1Q4Q1_ORYGL, I1Q4Y1_ORYGL, I1R3B9_ORYGL
Glycoside hydrolase, family 19, and Chitinase Cts1-like: I1NN79_ORYGL, I1NQS2_ORYGL, I1P213_ORYGL, I1P796_ORYGL, I1PVF5_ORYGL, I1PVF6_ORYGL, I1PVF7_ORYGL, I1Q5F4_ORYGL, I1Q5F5_ORYGL, I1QFE2_ORYGL, I1QK76_ORYGL, I1QKA2_ORYGL, I1QVK5_ORYGL, I1QVK7_ORYGL, I1R284_ORYGL, I1R285_ORYGL, I1R286_ORYGL, I1R287_ORYGL
Glycoside hydrolase, family 19, and Chitinase Cts1-like: I1NQS2_ORYGL, I1P213_ORYGL, I1P796_ORYGL, I1Q5F4_ORYGL, I1Q5F5_ORYGL, I1QFE2_ORYGL, I1QK76_ORYGL, I1QKA2_ORYGL, I1QVK7_ORYGL, I1R284_ORYGL, I1R285_ORYGL, I1R287_ORYGL
Chitin-binding, and Glycosyl hydrolases family 18: I1NQS2_ORYGL, I1P213_ORYGL, I1Q5F4_ORYGL, I1Q5F5_ORYGL, I1QK76_ORYGL, I1QVK7_ORYGL, I1R285_ORYGL
Chitinase class I, and Venom allergen 5-like: I1NN79_ORYGL, I1PVF5_ORYGL, I1PVF6_ORYGL, I1PVF7_ORYGL, I1QVK5_ORYGL, I1R286_ORYGL
Glycosyl hydrolases family 18 (GH18) active site, and Mannan endo-1,4-beta-mannosidase-like: I1NQC6_ORYGL, I1NQU5_ORYGL, I1P4L6_ORYGL, I1PTQ7_ORYGL, I1QNJ3_ORYGL
Mixed, incl. Glycosyl transferase, family 31, and Beta-glucuronosyltransferase GlcAT14A/B/C: I1NJS5_ORYGL, I1NJS7_ORYGL, I1NJU4_ORYGL, I1NK41_ORYGL, I1NKV6_ORYGL, I1NL74_ORYGL, I1NMR6_ORYGL, I1NTI6_ORYGL, I1NVB9_ORYGL, I1NWM1_ORYGL, I1P1F9_ORYGL, I1P347_ORYGL, I1P4Y6_ORYGL, I1P4Y7_ORYGL, I1P4Y8_ORYGL, I1P6I7_ORYGL, I1P719_ORYGL, I1P9W4_ORYGL, I1P9W5_ORYGL, I1PA05_ORYGL, I1PDY4_ORYGL, I1PEH5_ORYGL, I1PEI1_ORYGL, I1PGF8_ORYGL, I1PGG0_ORYGL, I1PJZ5_ORYGL, I1PMV1_ORYGL, I1PN93_ORYGL, I1PP53_ORYGL, I1PQK5_ORYGL, I1PSJ1_ORYGL, I1PVU6_ORYGL, I1PX80_ORYGL, I1PXQ5_ORYGL, I1PZZ6_ORYGL, I1Q086_ORYGL, I1Q1W8_ORYGL, I1Q3G1_ORYGL, I1Q8T0_ORYGL, I1QEA0_ORYGL, I1QF54_ORYGL, I1QFE3_ORYGL, I1QFH2_ORYGL, I1QFL3_ORYGL, I1QIB4_ORYGL, I1QNI1_ORYGL, I1QP66_ORYGL, I1QP67_ORYGL, I1QP68_ORYGL, I1QRZ1_ORYGL, I1QVE7_ORYGL, I1R122_ORYGL, I1R439_ORYGL, I1R6M2_ORYGL, I1R7U2_ORYGL, I1R898_ORYGL
Mixed, incl. Glycosyl transferase, family 31, and Beta-glucuronosyltransferase GlcAT14A/B/C: I1NK41_ORYGL, I1NKV6_ORYGL, I1NL74_ORYGL, I1NMR6_ORYGL, I1NTI6_ORYGL, I1NVB9_ORYGL, I1NWM1_ORYGL, I1P1F9_ORYGL, I1P347_ORYGL, I1P4Y6_ORYGL, I1P4Y7_ORYGL, I1P4Y8_ORYGL, I1P6I7_ORYGL, I1P719_ORYGL, I1P9W4_ORYGL, I1P9W5_ORYGL, I1PA05_ORYGL, I1PDY4_ORYGL, I1PEH5_ORYGL, I1PEI1_ORYGL, I1PGF8_ORYGL, I1PGG0_ORYGL, I1PJZ5_ORYGL, I1PMV1_ORYGL, I1PN93_ORYGL, I1PP53_ORYGL, I1PQK5_ORYGL, I1PSJ1_ORYGL, I1PVU6_ORYGL, I1PX80_ORYGL, I1PXQ5_ORYGL, I1PZZ6_ORYGL, I1Q086_ORYGL, I1Q3G1_ORYGL, I1Q8T0_ORYGL, I1QEA0_ORYGL, I1QF54_ORYGL, I1QFE3_ORYGL, I1QFH2_ORYGL, I1QFL3_ORYGL, I1QIB4_ORYGL, I1QNI1_ORYGL, I1QP66_ORYGL, I1QP67_ORYGL, I1QP68_ORYGL, I1QVE7_ORYGL, I1R122_ORYGL, I1R439_ORYGL, I1R6M2_ORYGL, I1R7U2_ORYGL, I1R898_ORYGL
Glycosyl transferase, family 31, and Beta-glucuronosyltransferase GlcAT14A/B/C: I1NK41_ORYGL, I1NL74_ORYGL, I1NMR6_ORYGL, I1NTI6_ORYGL, I1NVB9_ORYGL, I1NWM1_ORYGL, I1P1F9_ORYGL, I1P347_ORYGL, I1P4Y6_ORYGL, I1P4Y7_ORYGL, I1P4Y8_ORYGL, I1P719_ORYGL, I1P9W4_ORYGL, I1P9W5_ORYGL, I1PA05_ORYGL, I1PDY4_ORYGL, I1PEH5_ORYGL, I1PEI1_ORYGL, I1PGF8_ORYGL, I1PGG0_ORYGL, I1PJZ5_ORYGL, I1PMV1_ORYGL, I1PN93_ORYGL, I1PP53_ORYGL, I1PSJ1_ORYGL, I1PVU6_ORYGL, I1PXQ5_ORYGL, I1PZZ6_ORYGL, I1Q086_ORYGL, I1Q3G1_ORYGL, I1Q8T0_ORYGL, I1QEA0_ORYGL, I1QF54_ORYGL, I1QFE3_ORYGL, I1QFH2_ORYGL, I1QFL3_ORYGL, I1QIB4_ORYGL, I1QNI1_ORYGL, I1QP66_ORYGL, I1QP67_ORYGL, I1QVE7_ORYGL, I1R122_ORYGL, I1R439_ORYGL, I1R6M2_ORYGL, I1R7U2_ORYGL, I1R898_ORYGL
Glycosyl transferase, family 31, and Beta-glucuronosyltransferase GlcAT14A/B/C: I1NL74_ORYGL, I1NMR6_ORYGL, I1NTI6_ORYGL, I1NWM1_ORYGL, I1P1F9_ORYGL, I1P347_ORYGL, I1P4Y8_ORYGL, I1P719_ORYGL, I1P9W4_ORYGL, I1P9W5_ORYGL, I1PA05_ORYGL, I1PDY4_ORYGL, I1PEH5_ORYGL, I1PGF8_ORYGL, I1PGG0_ORYGL, I1PJZ5_ORYGL, I1PMV1_ORYGL, I1PP53_ORYGL, I1PSJ1_ORYGL, I1PXQ5_ORYGL, I1PZZ6_ORYGL, I1Q3G1_ORYGL, I1Q8T0_ORYGL, I1QF54_ORYGL, I1QFE3_ORYGL, I1QFL3_ORYGL, I1QIB4_ORYGL, I1QP66_ORYGL, I1QVE7_ORYGL, I1R122_ORYGL, I1R439_ORYGL, I1R6M2_ORYGL, I1R7U2_ORYGL, I1R898_ORYGL
Mixed, incl. Protein O-linked glycosylation, and Beta-glucuronosyltransferase GlcAT14A/B/C: I1NMR6_ORYGL, I1NTI6_ORYGL, I1NWM1_ORYGL, I1P1F9_ORYGL, I1P347_ORYGL, I1P9W4_ORYGL, I1P9W5_ORYGL, I1PA05_ORYGL, I1PDY4_ORYGL, I1PEH5_ORYGL, I1PGF8_ORYGL, I1PGG0_ORYGL, I1PMV1_ORYGL, I1PSJ1_ORYGL, I1PZZ6_ORYGL, I1Q3G1_ORYGL, I1Q8T0_ORYGL, I1QF54_ORYGL, I1QFE3_ORYGL, I1QFL3_ORYGL, I1QIB4_ORYGL, I1QP66_ORYGL, I1QVE7_ORYGL, I1R122_ORYGL, I1R439_ORYGL, I1R6M2_ORYGL, I1R7U2_ORYGL, I1R898_ORYGL
Mixed, incl. Protein O-linked glycosylation, and Sialylation: I1NMR6_ORYGL, I1NTI6_ORYGL, I1NWM1_ORYGL, I1P1F9_ORYGL, I1P9W5_ORYGL, I1PA05_ORYGL, I1PDY4_ORYGL, I1PEH5_ORYGL, I1PGF8_ORYGL, I1PGG0_ORYGL, I1PMV1_ORYGL, I1PZZ6_ORYGL, I1Q3G1_ORYGL, I1Q8T0_ORYGL, I1QF54_ORYGL, I1QFE3_ORYGL, I1QIB4_ORYGL, I1QVE7_ORYGL, I1R122_ORYGL, I1R439_ORYGL, I1R7U2_ORYGL, I1R898_ORYGL
Mixed, incl. Sialylation, and Galectin, carbohydrate recognition domain: I1NMR6_ORYGL, I1NTI6_ORYGL, I1NWM1_ORYGL, I1P1F9_ORYGL, I1PA05_ORYGL, I1PDY4_ORYGL, I1PEH5_ORYGL, I1PGG0_ORYGL, I1PMV1_ORYGL, I1QF54_ORYGL, I1QFE3_ORYGL, I1QVE7_ORYGL, I1R122_ORYGL, I1R439_ORYGL, I1R7U2_ORYGL, I1R898_ORYGL
Sialylation, and Galectin, carbohydrate recognition domain: I1NMR6_ORYGL, I1NTI6_ORYGL, I1NWM1_ORYGL, I1P1F9_ORYGL, I1PEH5_ORYGL, I1QF54_ORYGL, I1QFE3_ORYGL, I1R439_ORYGL, I1R7U2_ORYGL, I1R898_ORYGL
Mixed, incl. Galectin, and Sialylation: I1NMR6_ORYGL, I1PEH5_ORYGL, I1QF54_ORYGL, I1R439_ORYGL, I1R7U2_ORYGL
Sialylation, and beta-1,3-galactosyltransferase activity: I1NTI6_ORYGL, I1NWM1_ORYGL, I1P1F9_ORYGL, I1QFE3_ORYGL, I1R898_ORYGL
Sialylation, and RNA glycosylase activity: I1PA05_ORYGL, I1PDY4_ORYGL, I1PMV1_ORYGL, I1QVE7_ORYGL, I1R122_ORYGL
Glycosphingolipid biosynthesis - lacto and neolacto series: I1NK41_ORYGL, I1P4Y6_ORYGL, I1P4Y7_ORYGL, I1PN93_ORYGL, I1Q086_ORYGL, I1QEA0_ORYGL, I1QNI1_ORYGL, I1QP67_ORYGL
Mixed, incl. Arabinosyltransferase activity, and F-box/kelch-repeat protein KMD1-4: I1NJS0_ORYGL, I1NRE1_ORYGL, I1NX04_ORYGL, I1P1D4_ORYGL, I1P956_ORYGL, I1QDL5_ORYGL, I1R563_ORYGL
Mixed, incl. MatE, and CASP-like protein 5: I1NP98_ORYGL, I1NXI5_ORYGL, I1NXJ7_ORYGL, I1NXK0_ORYGL, I1P5B3_ORYGL, I1P5Z8_ORYGL, I1P666_ORYGL, I1QTK8_ORYGL, I1QTL2_ORYGL, I1QTL4_ORYGL, I1QTT9_ORYGL, I1R3Q3_ORYGL, I1R8D0_ORYGL
CASP-like protein 5, and Multidrug and toxic compound extrusion family, eukaryotic: I1NP98_ORYGL, I1QTK8_ORYGL, I1QTL2_ORYGL, I1QTL4_ORYGL, I1QTT9_ORYGL
Mixed, incl. Cysteine-rich secretory protein-related, and CTLH, C-terminal LisH motif: I1NLA1_ORYGL, I1NMS9_ORYGL, I1NPK0_ORYGL, I1NS46_ORYGL, I1NTP9_ORYGL, I1NX62_ORYGL, I1NZL1_ORYGL, I1P1A5_ORYGL, I1P4Z6_ORYGL, I1P8G1_ORYGL, I1P8Z9_ORYGL, I1P982_ORYGL, I1PE29_ORYGL, I1PEL7_ORYGL, I1PFB8_ORYGL, GD2, I1PJX4_ORYGL, I1PJX5_ORYGL, I1PJX6_ORYGL, I1PJX9_ORYGL, I1PSF0_ORYGL, I1PSN9_ORYGL, I1PSP3_ORYGL, I1PSV6_ORYGL, I1PW00_ORYGL, I1PW94_ORYGL, I1PYJ9_ORYGL, I1Q2A4_ORYGL, I1Q3A0_ORYGL, I1Q3Q5_ORYGL, I1Q506_ORYGL, I1Q7S4_ORYGL, I1Q7S5_ORYGL, I1Q7S7_ORYGL, I1Q7S8_ORYGL, I1Q7S9_ORYGL, I1Q9D9_ORYGL, I1Q9E0_ORYGL, I1QBQ0_ORYGL, I1QDV8_ORYGL, I1QHY9_ORYGL, I1QKP8_ORYGL, I1QM60_ORYGL, I1QMG4_ORYGL, I1QMY4_ORYGL, I1QTV5_ORYGL, I1QU19_ORYGL, I1QV84_ORYGL, I1QX22_ORYGL, I1QYI3_ORYGL, I1QZA8_ORYGL, I1R0X0_ORYGL, I1R1L1_ORYGL, I1R1S5_ORYGL, I1R3C0_ORYGL, I1R4C0_ORYGL
Mixed, incl. Cysteine-rich secretory protein-related, and CTLH, C-terminal LisH motif: I1NLA1_ORYGL, I1NMS9_ORYGL, I1NPK0_ORYGL, I1NS46_ORYGL, I1NTP9_ORYGL, I1NX62_ORYGL, I1NZL1_ORYGL, I1P1A5_ORYGL, I1P4Z6_ORYGL, I1P8G1_ORYGL, I1P982_ORYGL, I1PEL7_ORYGL, I1PFB8_ORYGL, GD2, I1PJX4_ORYGL, I1PJX6_ORYGL, I1PJX9_ORYGL, I1PSN9_ORYGL, I1PSP3_ORYGL, I1PSV6_ORYGL, I1PW00_ORYGL, I1PW94_ORYGL, I1PYJ9_ORYGL, I1Q2A4_ORYGL, I1Q3A0_ORYGL, I1Q3Q5_ORYGL, I1Q506_ORYGL, I1Q7S4_ORYGL, I1Q7S5_ORYGL, I1Q7S7_ORYGL, I1Q7S8_ORYGL, I1Q7S9_ORYGL, I1Q9D9_ORYGL, I1Q9E0_ORYGL, I1QBQ0_ORYGL, I1QDV8_ORYGL, I1QHY9_ORYGL, I1QKP8_ORYGL, I1QM60_ORYGL, I1QMG4_ORYGL, I1QMY4_ORYGL, I1QTV5_ORYGL, I1QU19_ORYGL, I1QV84_ORYGL, I1QX22_ORYGL, I1QYI3_ORYGL, I1QZA8_ORYGL, I1R0X0_ORYGL, I1R1S5_ORYGL, I1R3C0_ORYGL, I1R4C0_ORYGL
Mixed, incl. Cysteine-rich secretory protein-related, and CTLH, C-terminal LisH motif: I1NMS9_ORYGL, I1NPK0_ORYGL, I1NS46_ORYGL, I1NTP9_ORYGL, I1NZL1_ORYGL, I1P1A5_ORYGL, I1P8G1_ORYGL, I1P982_ORYGL, I1PEL7_ORYGL, I1PFB8_ORYGL, GD2, I1PJX4_ORYGL, I1PJX6_ORYGL, I1PJX9_ORYGL, I1PSN9_ORYGL, I1PSP3_ORYGL, I1PW00_ORYGL, I1PW94_ORYGL, I1PYJ9_ORYGL, I1Q2A4_ORYGL, I1Q3A0_ORYGL, I1Q3Q5_ORYGL, I1Q7S4_ORYGL, I1Q7S5_ORYGL, I1Q7S7_ORYGL, I1Q7S8_ORYGL, I1Q7S9_ORYGL, I1Q9D9_ORYGL, I1Q9E0_ORYGL, I1QBQ0_ORYGL, I1QDV8_ORYGL, I1QHY9_ORYGL, I1QKP8_ORYGL, I1QM60_ORYGL, I1QMG4_ORYGL, I1QMY4_ORYGL, I1QTV5_ORYGL, I1QU19_ORYGL, I1QV84_ORYGL, I1QX22_ORYGL, I1QZA8_ORYGL, I1R0X0_ORYGL, I1R1S5_ORYGL, I1R3C0_ORYGL, I1R4C0_ORYGL
